Organism: Fluviibacter phosphoraccumulans. Proteins placed by automatic annotation (unreviewed entries).

Sub-pathway: FMN from riboflavin (ATP route)
Step 1 of 1: riboflavin kinase (EC 2.7.1.26); FAD synthase (EC 2.7.7.2). Genes: ribF (ICHIAU1_21010, A0A7R6TQV1)
  riboflavin + ATP = FMN + ADP + H(+) [RHEA:14357]
  FMN + ATP + H(+) = FAD + diphosphate [RHEA:17237]

Pathway: FMN biosynthesis (cofactor biosynthesis) in Fluviibacter phosphoraccumulans.
